Pathway: Glycerophospholipid metabolism - Oncorhynchus masou masou (cherry salmon)
KEGG pathway omm00564
Organism: Oncorhynchus masou masou (cherry salmon) (Eukaryotes > Animals > Fishes > other Teleostei)
Projected from a reference pathway through KEGG orthologs, so not all of it need apply to this organism.
Class: Metabolism > Lipid metabolism

## Phosphatidylcholine (PC) biosynthesis, choline => PC (module M00090, complete in this genome)
1) Choline => Choline phosphate. ATP + Choline <=> ADP + Choline phosphate (R01021, EC 2.7.1.32). Catalysed by choline/ethanolamine kinase: chkb (135509279), 135509373, 135524410.
2) Choline phosphate => CDP-choline. CTP + Choline phosphate <=> Diphosphate + CDP-choline (R01890, EC 2.7.7.15). Catalysed by choline-phosphate cytidylyltransferase: 135514630, 135515873, 135517145, 135522728, 135544208, 135550348, pcyt1aa (135558549).
3) CDP-choline => Phosphatidylcholine. CDP-choline + 1,2-Diacyl-sn-glycerol <=> CMP + Phosphatidylcholine (R01321, EC 2.7.8.2). Catalysed by diacylglycerol cholinephosphotransferase: 135514954, 135515846; choline/ethanolamine phosphotransferase: 135504484, 135527396, 135541590.

## Phosphatidylcholine (PC) biosynthesis, PE => PC (module M00091, complete in this genome)
1) Phosphatidylethanolamine => Phosphatidyl-N-methylethanolamine. S-Adenosyl-L-methionine + Phosphatidylethanolamine <=> S-Adenosyl-L-homocysteine + Phosphatidyl-N-methylethanolamine (R02056, EC 2.1.1.17). Catalysed by phosphatidylethanolamine/phosphatidyl-N-methylethanolamine N-methyltransferase: pemt (135505070).
2) Phosphatidyl-N-methylethanolamine => Phosphatidyl-N-dimethylethanolamine. S-Adenosyl-L-methionine + Phosphatidyl-N-methylethanolamine <=> S-Adenosyl-L-homocysteine + Phosphatidyl-N-dimethylethanolamine (R03424, EC 2.1.1.71). Catalysed by phosphatidylethanolamine/phosphatidyl-N-methylethanolamine N-methyltransferase: pemt.
3) Phosphatidyl-N-dimethylethanolamine => Phosphatidylcholine. S-Adenosyl-L-methionine + Phosphatidyl-N-dimethylethanolamine <=> S-Adenosyl-L-homocysteine + Phosphatidylcholine (R01320, EC 2.1.1.71). Catalysed by phosphatidylethanolamine/phosphatidyl-N-methylethanolamine N-methyltransferase: pemt.

## Phosphatidylethanolamine (PE) biosynthesis, ethanolamine => PE (module M00092, complete in this genome)
1) Ethanolamine => Ethanolamine phosphate. ATP + Ethanolamine <=> ADP + Ethanolamine phosphate (R01468, EC 2.7.1.82). Catalysed by ethanolamine kinase: zgc:113516 (135509607), 135514845, 135515951, 135540051, 135541999; choline/ethanolamine kinase: chkb, 135509373, 135524410.
2) Ethanolamine phosphate => CDP-ethanolamine. CTP + Ethanolamine phosphate <=> Diphosphate + CDP-ethanolamine (R02038, EC 2.7.7.14). Catalysed by ethanolamine-phosphate cytidylyltransferase: 135531093, 135531094, 135536569, 135554689.
3) CDP-ethanolamine => Phosphatidylethanolamine. CDP-ethanolamine + 1,2-Diacyl-sn-glycerol <=> CMP + Phosphatidylethanolamine (R02057, EC 2.7.8.1). Catalysed by ethanolaminephosphotransferase: selenoi (135506262); choline/ethanolamine phosphotransferase: 135504484, 135527396, 135541590.

## Phosphatidylethanolamine (PE) biosynthesis, PA => PS => PE (module M00093, partly present)
1) Phosphatidate => CDP-diacylglycerol. CTP + Phosphatidate <=> Diphosphate + CDP-diacylglycerol (R01799, EC 2.7.7.41). Catalysed by phosphatidate cytidylyltransferase: 135509523, 135513709, 135513903, 135543595.
2) CDP-diacylglycerol => Phosphatidylserine. Reaction R01800. No gene is listed for this step.
3) Phosphatidylserine => Phosphatidylethanolamine. Phosphatidylserine <=> Phosphatidylethanolamine + CO2 (R02055, EC 4.1.1.65). Catalysed by phosphatidylserine decarboxylase: 135518073, pisd (135544650).

## Further reactions
  Choline => Acetylcholine. Acetyl-CoA + Choline <=> CoA + Acetylcholine (R01023, EC 2.3.1.6). Catalysed by choline O-acetyltransferase: 135512031, 135525100.
  Acetylcholine => Choline. Acetylcholine + H2O <=> Choline + Acetate (R01026, EC 3.1.1.7). Catalysed by acetylcholinesterase: 135510337, ache (135516118), 135539280.
  Choline phosphate => Choline. Choline phosphate + H2O <=> Choline + Orthophosphate (R06871, EC 3.1.3.75). Catalysed by phosphoethanolamine/phosphocholine phosphatase: 135504849, 135554003, 135555754.
  Phosphatidylcholine => Phosphatidate. Phosphatidylcholine + H2O <=> Phosphatidate + Choline (R01310, EC 3.1.4.4). Catalysed by phospholipase D1/2: 135522774, 135542694, 135543401, 135548512, 135550618; phospholipase D3/4: 135508267, 135525929, 135546143, 135552622.
  Phosphatidate => 1,2-Diacyl-sn-glycerol. Phosphatidate + H2O <=> 1,2-Diacyl-sn-glycerol + Orthophosphate (R02239, EC 3.1.3.4). Catalysed by phospholipid phosphatase: 135512088, 135512804, 135512975, 135517643, 135536948, 135542675, 135543418, 135544529, 135548170, 135554493, 135555269, plpp3 (135556342), 135556503, 135558881; phosphatidate phosphatase LPIN: 135508383, 135517471, 135522569, 135526034, 135539620, 135541438; diacylglycerol diphosphate phosphatase / phosphatidate phosphatase: 135504724, 135509964, 135541776, 135542864.
  1,2-Diacyl-sn-glycerol => Phosphatidate. ATP + 1,2-Diacyl-sn-glycerol <=> ADP + Phosphatidate (R02240, EC 2.7.1.107). Catalysed by diacylglycerol kinase (ATP): 135504168, 135505259, dgkzb (135509659), 135510301, 135514645, dgki (135514794), 135515435, si:dkey-172j4.3 (135516088), 135518975, dgkg (135519328), 135520181, 135522571, dgkb (135523114), 135526303, 135528325, 135539330, 135539835, 135545801, 135546911, 135547294, 135547601.
  Phosphatidylcholine => 1-Acyl-sn-glycero-3-phosphocholine. Phosphatidylcholine + H2O <=> 1-Acyl-sn-glycero-3-phosphocholine + Fatty acid (R01315, EC 3.1.1.4). Catalysed by secretory phospholipase A2: pla2g12b (135505244), 135507060, 135514198, 135523121, 135530854, 135538808, pla2g1b (135540069), 135540076, 135546439, pla2g3 (135547811), 135551281, 135553409, 135554091, 135554995; phospholipase B1, membrane-associated: si:dkey-177p2.18 (135505519), 135505786, 135557865; cytosolic phospholipase A2: 135510069, 135510475, 135510476, 135510967, 135512367, pla2g4ab (135513207), 135556150, 135558563; calcium-independent phospholipase A2: 135535999; HRAS-like suppressor 3: 135507531, 135525509, 135526615, 135526616, 135526617, 135537480, 135543770, 135545578.
  1-Acyl-sn-glycero-3-phosphocholine => Phosphatidylcholine. Acyl-CoA + 1-Acyl-sn-glycero-3-phosphocholine <=> CoA + Phosphatidylcholine (R01318, EC 2.3.1.23). Catalysed by lysophosphatidylcholine acyltransferase / lyso-PAF acetyltransferase: 135520999, 135549753, 135551233, lpcat1 (135552003), 135557093; lysophospholipid acyltransferase: 135510379, 135516150; lysophospholipid acyltransferase 5: 135520060, 135522431.
  Phosphatidylcholine => 2-Acyl-sn-glycero-3-phosphocholine. Phosphatidylcholine + H2O <=> 2-Acyl-sn-glycero-3-phosphocholine + Fatty acid (R01316, EC 3.1.1.32). Catalysed by HRAS-like suppressor 3: 135507531, 135525509, 135526615, 135526616, 135526617, 135537480, 135543770, 135545578.
  Phosphatidylcholine => 1-Acyl-sn-glycero-3-phosphocholine. Phosphatidylcholine + Sterol <=> 1-Acyl-sn-glycero-3-phosphocholine + Steryl ester (R02114, EC 2.3.1.43). Catalysed by lecithin-cholesterol acyltransferase: lcat (135509482), 135519273.
  1-Acyl-sn-glycero-3-phosphocholine => sn-Glycero-3-phosphocholine. 1-Acyl-sn-glycero-3-phosphocholine + H2O <=> sn-Glycero-3-phosphocholine + Fatty acid (R02746, EC 3.1.1.5). Catalysed by lysophospholipase I: lypla1 (135517454); lysophospholipase III: 135509478, 135524513; phospholipase B1, membrane-associated: si:dkey-177p2.18, 135505786, 135557865; lysophospholipid hydrolase: 135513868, 135524012, 135533924, 135537245, 135544229.
  sn-Glycero-3-phosphocholine => sn-Glycerol 3-phosphate + Choline. sn-Glycero-3-phosphocholine + H2O <=> Choline + sn-Glycerol 3-phosphate (R01030, EC 3.1.4.2). Catalysed by glycerophosphocholine phosphodiesterase GPCPD1: 135505720, 135557792.
  sn-Glycerol 3-phosphate <=> Glycerone phosphate. sn-Glycerol 3-phosphate + NAD+ <=> Glycerone phosphate + NADH + H+ (R00842, EC 1.1.1.8). Catalysed by glycerol-3-phosphate dehydrogenase (NAD+): 135504621, gpd1l (135521001), 135528023, 135540416, 135542579, 135543503.
  Glycerone phosphate => Acylglycerone phosphate. Acyl-CoA + Glycerone phosphate <=> CoA + Acylglycerone phosphate (R01013, EC 2.3.1.42). Catalysed by glyceronephosphate O-acyltransferase: gnpat (135505979), gnpat2 (135558020).
  1-Acyl-sn-glycerol 3-phosphate => Phosphatidate. Phosphatidate + CoA <=> 1-Acyl-sn-glycerol 3-phosphate + Acyl-CoA (R02241, EC 2.3.1.51). Catalysed by lysophosphatidate acyltransferase: 135518173, 135544546; lysocardiolipin and lysophospholipid acyltransferase: lclat1 (135508070); lysophospholipid acyltransferase 1/2: 135506113, 135508406, 135519853, 135521021, mboat2a (135526058), 135534398, mboat2b (135557451); lysophosphatidic acid acyltransferase / lysophosphatidylinositol acyltransferase: 135511859, 135519421, agpat4 (135523497), 135542477, 135543598, 135547668; lysophosphatidiate acyltransferase: 135523454.
  sn-Glycerol 3-phosphate <=> Glycerone phosphate. sn-Glycerol 3-phosphate + FAD <=> Glycerone phosphate + FADH2 (R00848, EC 1.1.5.3). Catalysed by glycerol-3-phosphate dehydrogenase: 135543251, 135547160.
  sn-Glycerol 3-phosphate => 1-Acyl-sn-glycerol 3-phosphate. sn-Glycerol 3-phosphate + Acyl-CoA <=> 1-Acyl-sn-glycerol 3-phosphate + CoA (R00851, EC 2.3.1.15). Catalysed by glycerol-3-phosphate O-acyltransferase 1/2: gpam (135504833), gpat2 (135513943); glycerol-3-phosphate O-acyltransferase 3/4: 135513853, 135514100, gpat3 (135517775), 135541647, 135544439, 135548285, 135548351.
  CDP-glycerol => sn-Glycerol 3-phosphate. CDP-glycerol + H2O <=> CMP + sn-Glycerol 3-phosphate (R00855, EC 3.6.1.16). Catalysed by manganese-dependent ADP-ribose/CDP-alcohol diphosphatase: adprm (135523748).
  Phosphatidylcholine => Phosphatidylserine. Phosphatidylcholine + L-Serine <=> Phosphatidylserine + Choline (R07377). Catalysed by phosphatidylserine synthase 1: ptdss1a (135520902), 135551824.
  Phosphatidylserine => 2-Acyl-sn-glycero-3-phosphoserine. Phosphatidylserine + H2O <=> 2-Acyl-sn-glycero-3-phosphoserine + Fatty acid (R04034, EC 3.1.1.111, 3.1.1.32). Catalysed by phosphatidylserine sn-1 acylhydrolase: pla1a (135519166), 135547465; HRAS-like suppressor 3: 135507531, 135525509, 135526615, 135526616, 135526617, 135537480, 135543770, 135545578.
  2-Acyl-sn-glycero-3-phosphocholine => sn-Glycero-3-phosphocholine. 2-Acyl-sn-glycero-3-phosphocholine + H2O <=> sn-Glycero-3-phosphocholine + Fatty acid (R02747, EC 3.1.1.5). Catalysed by lysophospholipase II: 135550033, 135552291; phospholipase B1, membrane-associated: si:dkey-177p2.18, 135505786, 135557865; lysophospholipid hydrolase: 135513868, 135524012, 135533924, 135537245, 135544229.
  Phosphatidylethanolamine => Phosphatidate. Phosphatidylethanolamine + H2O <=> Ethanolamine + Phosphatidate (R02051, EC 3.1.4.4). Catalysed by phospholipase D1/2: 135522774, 135542694, 135543401, 135548512, 135550618; phospholipase D3/4: 135508267, 135525929, 135546143, 135552622.
  Phosphatidylethanolamine => Ethanolamine phosphate + 1,2-Diacyl-sn-glycerol. Phosphatidylethanolamine + H2O <=> 1,2-Diacyl-sn-glycerol + Ethanolamine phosphate (R02052, EC 3.1.4.62). Catalysed by sphingomyelin synthase / ceramide phosphoethanolamine synthase / phosphatidylethanolamine phospholipase C: 135505141, sgms2a (135507066), 135511027, sgms1b (135523833), 135531397; ceramide phosphoethanolamine synthase / phosphatidylethanolamine phospholipase C: 135512053, 135523385.
  Ethanolamine phosphate => Acetaldehyde. Ethanolamine phosphate + H2O <=> Acetaldehyde + Ammonia + Orthophosphate (R00748, EC 4.2.3.2). Catalysed by ethanolamine-phosphate phospho-lyase: etnppl (135510758).
  Ethanolamine phosphate => N-Methylethanolamine phosphate. S-Adenosyl-L-methionine + Ethanolamine phosphate <=> S-Adenosyl-L-homocysteine + N-Methylethanolamine phosphate (R02037, EC 2.1.1.103). Catalysed by phosphoethanolamine N-methyltransferase: pmt (135526771), 135534756.
  N-Methylethanolamine phosphate => Phosphodimethylethanolamine. S-Adenosyl-L-methionine + N-Methylethanolamine phosphate <=> S-Adenosyl-L-homocysteine + Phosphodimethylethanolamine (R06868, EC 2.1.1.103). Catalysed by phosphoethanolamine N-methyltransferase: pmt, 135534756.
  Phosphodimethylethanolamine => Choline phosphate. S-Adenosyl-L-methionine + Phosphodimethylethanolamine <=> S-Adenosyl-L-homocysteine + Choline phosphate (R06869, EC 2.1.1.103). Catalysed by phosphoethanolamine N-methyltransferase: pmt, 135534756.
  Ethanolamine phosphate => Ethanolamine. Ethanolamine phosphate + H2O <=> Ethanolamine + Orthophosphate (R06870, EC 3.1.3.75). Catalysed by phosphoethanolamine/phosphocholine phosphatase: 135504849, 135554003, 135555754.
  Phosphatidylethanolamine => 1-Acyl-sn-glycero-3-phosphoethanolamine. Phosphatidylethanolamine + H2O <=> 1-Acyl-sn-glycero-3-phosphoethanolamine + Fatty acid (R02053, EC 3.1.1.4). Catalysed by secretory phospholipase A2: pla2g12b, 135507060, 135514198, 135523121, 135530854, 135538808, pla2g1b, 135540076, 135546439, pla2g3, 135551281, 135553409, 135554091, 135554995; phospholipase B1, membrane-associated: si:dkey-177p2.18, 135505786, 135557865; cytosolic phospholipase A2: 135510069, 135510475, 135510476, 135510967, 135512367, pla2g4ab, 135556150, 135558563; calcium-independent phospholipase A2: 135535999; HRAS-like suppressor 3: 135507531, 135525509, 135526615, 135526616, 135526617, 135537480, 135543770, 135545578.
  1-Acyl-sn-glycero-3-phosphoethanolamine => sn-Glycero-3-phosphoethanolamine. 1-Acyl-sn-glycero-3-phosphoethanolamine + H2O <=> Fatty acid + sn-Glycero-3-phosphoethanolamine (R03416, EC 3.1.1.5). Catalysed by lysophospholipase I: lypla1; phospholipase B1, membrane-associated: si:dkey-177p2.18, 135505786, 135557865; lysophospholipid hydrolase: 135513868, 135524012, 135533924, 135537245, 135544229.
  sn-Glycero-3-phosphoethanolamine => Ethanolamine + sn-Glycerol 3-phosphate. sn-Glycero-3-phosphoethanolamine + H2O <=> Ethanolamine + sn-Glycerol 3-phosphate (R01470, EC 3.1.4.2). Catalysed by glycerophosphocholine phosphodiesterase GPCPD1: 135505720, 135557792.
  1-Acyl-sn-glycero-3-phosphoethanolamine => Phosphatidylethanolamine. Phosphatidylethanolamine + CoA <=> 1-Acyl-sn-glycero-3-phosphoethanolamine + Acyl-CoA (R04480, EC 2.3.1.23). Catalysed by lysophospholipid acyltransferase: 135510379, 135516150; lysophospholipid acyltransferase 5: 135520060, 135522431; lysophospholipid acyltransferase 1/2: 135506113, 135508406, 135519853, 135521021, mboat2a, 135534398, mboat2b.
  Phosphatidylethanolamine => 2-Acyl-sn-glycero-3-phosphoethanolamine. Phosphatidylethanolamine + H2O <=> 2-Acyl-sn-glycero-3-phosphoethanolamine + Fatty acid (R02054, EC 3.1.1.32). Catalysed by HRAS-like suppressor 3: 135507531, 135525509, 135526615, 135526616, 135526617, 135537480, 135543770, 135545578.
  2-Acyl-sn-glycero-3-phosphoethanolamine => sn-Glycero-3-phosphoethanolamine. 2-Acyl-sn-glycero-3-phosphoethanolamine + H2O <=> Fatty acid + sn-Glycero-3-phosphoethanolamine (R03417, EC 3.1.1.5). Catalysed by lysophospholipase II: 135550033, 135552291; phospholipase B1, membrane-associated: si:dkey-177p2.18, 135505786, 135557865; lysophospholipid hydrolase: 135513868, 135524012, 135533924, 135537245, 135544229.
  Phosphatidylethanolamine => Phosphatidylserine. Phosphatidylethanolamine + L-Serine <=> Phosphatidylserine + Ethanolamine (R07376, EC 2.7.8.29). Catalysed by phosphatidylserine synthase 2: ptdss2 (135509720).
  CDP-diacylglycerol => Phosphatidylglycerophosphate. CDP-diacylglycerol + sn-Glycerol 3-phosphate <=> CMP + Phosphatidylglycerophosphate (R01801, EC 2.7.8.5). Catalysed by CDP-diacylglycerol---glycerol-3-phosphate 3-phosphatidyltransferase: 135512108, 135523424.
  CDP-diacylglycerol + Phosphatidylglycerol => Cardiolipin. Phosphatidylglycerol + CDP-diacylglycerol <=> Cardiolipin + CMP (R02030, EC 2.7.8.41). Catalysed by cardiolipin synthase (CMP-forming): crls1 (135508107).
  Monolysocardiolipin => Cardiolipin. Acyl-CoA + Monolysocardiolipin <=> CoA + Cardiolipin (R09037, EC 2.3.1.-). Catalysed by monolysocardiolipin acyltransferase: tafazzin (135503820); lysocardiolipin and lysophospholipid acyltransferase: lclat1.
  CDP-diacylglycerol => 1-Phosphatidyl-D-myo-inositol. CDP-diacylglycerol + myo-Inositol <=> CMP + 1-Phosphatidyl-D-myo-inositol (R01802, EC 2.7.8.11). Catalysed by CDP-diacylglycerol--inositol 3-phosphatidyltransferase: cdipt (135556001).
  1-Acylglycerophosphoinositol => 1-Phosphatidyl-D-myo-inositol. Acyl-CoA + 1-Acylglycerophosphoinositol <=> CoA + 1-Phosphatidyl-D-myo-inositol (R09034, EC 2.3.1.-). Catalysed by lysocardiolipin and lysophospholipid acyltransferase: lclat1; lysophospholipid acyltransferase 7: mboat7 (135520660); lysophosphatidic acid acyltransferase / lysophosphatidylinositol acyltransferase: 135511859, 135519421, agpat4, 135542477, 135543598, 135547668.
  1-Acyl-sn-glycero-3-phosphoserine => Phosphatidylserine. Acyl-CoA + 1-Acyl-sn-glycero-3-phosphoserine <=> CoA + Phosphatidylserine (R09035, EC 2.3.1.-). Catalysed by lysophospholipid acyltransferase: 135510379, 135516150; lysophospholipid acyltransferase 5: 135520060, 135522431; lysophospholipid acyltransferase 1/2: 135506113, 135508406, 135519853, 135521021, mboat2a, 135534398, mboat2b.
  1-Acyl-sn-glycero-3-phosphoglycerol => Phosphatidylglycerol. Acyl-CoA + 1-Acyl-sn-glycero-3-phosphoglycerol <=> CoA + Phosphatidylglycerol (R09036, EC 2.3.1.-). Catalysed by lysophosphatidylcholine acyltransferase / lyso-PAF acetyltransferase: 135520999, 135549753, 135551233, lpcat1, 135557093; lysophospholipid acyltransferase: 135510379, 135516150; lysocardiolipin and lysophospholipid acyltransferase: lclat1; lysophosphatidylglycerol acyltransferase 1: lpgat1 (135506144), 135557476.

## Modules complete in this genome
  Phosphatidylcholine (PC) biosynthesis, choline => PC (M00090)
  Phosphatidylcholine (PC) biosynthesis, PE => PC (M00091)
  Phosphatidylethanolamine (PE) biosynthesis, ethanolamine => PE (M00092)
